Organism: Pseudomonas anguilliseptica. Proteins placed by automatic annotation (unreviewed entries).

Sub-pathway: ppGpp from GDP
Step 1 of 1: guanosine-3',5'-bis(diphosphate) 3'-diphosphatase (EC 3.1.7.2). Genes: SAMN05421553_1967 (A0A1H4XNC7)
  guanosine 3',5'-bis(diphosphate) + H2O = GDP + diphosphate + H(+) [RHEA:14253]

Pathway: ppGpp biosynthesis (purine metabolism) in Pseudomonas anguilliseptica.
